Non-homologous end-joining - Plasmodium gaboni
KEGG pathway pgab03450
Organism: Plasmodium gaboni (Eukaryotes > Protists > Alveolates > Apicomplexans)
Derived from the reference map by orthology, which does not show that the pathway is active here.
Only part of this genome's gene assignments is listed here.
Class: Genetic Information Processing > Replication and repair

Nonhomologous end joining (NHEJ) eliminates DNA double-strand breaks (DSBs) by direct ligation. NHEJ involves binding of the KU heterodimer to double-stranded DNA ends, recruitment of DNA-PKcs (MRX complex in yeast), processing of ends, and recruitment of the DNA ligase IV (LIG4)-XRCC4 complex, which brings about ligation. A recent study shows that bacteria accomplish NHEJ using just two proteins (Ku and DNA ligase), whereas eukaryotes require many factors. NHEJ repairs DSBs at all stages of the cell cycle, bringing about the ligation of two DNA DSBs without the need for sequence homology, and so is error-prone.

Genes:
PGSY75_0408500: flap endonuclease-1 [K04799; EC 3.1.-.-]
PGSY75_0107800: putative double-strand break repair protein MRE11 [K10865]
PGSY75_0605800: putative DNA repair protein RAD50 [K10866; EC 3.6.-.-]
